1 > 1 > 1 > 5 > 2 > 1 > 2 > 2
Solanum tuberosum, MapMan bin assignment (Mercator4 v7, UniTato)

Identifier: 1.1.1.5.2.1.2.2
Parent bin: 1 > 1 > 1 > 5 > 2 > 1 > 2

Genes assigned to this bin (1):
- Soltu.DM.02G028820
